A KEGG organism pathway
Organism: Anoplophora glabripennis (Asian longhorned beetle) (Eukaryotes > Animals > Insects > Coleoptera)
Derived from the reference map by orthology, which does not show that the pathway is active here.

[Interactions and regulation (reference wiring, genes placed by orthology)]
* Rac1 group (Rac1, Mtl, 108903310 [RAC1], 108903602 [RAC1]) activates Pi3K92E/Pi3K21B.
* Pi3K92E/Pi3K21B indirectly activates 108911248 [AKT].
* 108911248 [AKT] indirectly activates Rel/108916217 [RELA].
* Myd88 activates Fadd and the complex of 108917478 [IRAK1] + 108906727 [IRAK4]/108914341 [IRAK4]/111691831 [IRAK4].
* Fadd activates 108903568 [CASP8].
* The complex of 108917478 [IRAK1] + 108906727 [IRAK4]/108914341 [IRAK4]/111691831 [IRAK4] activates 108911878 [TRAF6].
* 108911878 [TRAF6] activates 108903524 [MAP3K7].
* 108903524 [MAP3K7] activates lic and Mkk4/108911176 [MAP2K7] by phosphorylation.
* Mkk4/108911176 [MAP2K7] phosphorylates bsk.
* bsk phosphorylates kay/Jra.
* lic phosphorylates p38b.
* p38b activates kay/Jra.
* Myd88 activates 108911878 [TRAF6].
* 108908343 [MAP3K7IP1] binds 108903524 [MAP3K7].
* 108913950 [IKBKA] activates Rel.
* 108911400 [NFKBIA]/108917026 [NFKBIA] inhibits Rel/108916217 [RELA].
* 108911878 [TRAF6] activates 108903524 [MAP3K7].
* Dsor1 phosphorylates rl.
* rl activates kay/Jra.
* Myd88 activates 108917478 [IRAK1].
* 108906727 [IRAK4]/108914341 [IRAK4]/111691831 [IRAK4] binds 108911878 [TRAF6].
* 108906727 [IRAK4]/108914341 [IRAK4]/111691831 [IRAK4] activates 108917478 [IRAK1] by phosphorylation.

[Genes]
* 108903310: ras-like GTP-binding protein RhoL [K04392]
* 108903602: ras-like GTP-binding protein RhoL [K04392]
* Rac1 (108909622): ras-related protein Rac1 [K04392]
* Mtl (108910013): ras-related C3 botulinum toxin substrate 1 [K04392]
* Pi3K92E (108908090): phosphatidylinositol 4,5-bisphosphate 3-kinase catalytic subunit delta isoform [K00922; EC 2.7.1.153]
* Pi3K21B (108916999): phosphatidylinositol 3-kinase regulatory subunit alpha isoform X1 [K02649]
* 108911248: RAC serine/threonine-protein kinase [K04456; EC 2.7.11.1]
* 108911868: toll-interacting protein [K05402]
* Myd88 (108914167): myeloid differentiation primary response protein MyD88 isoform X1 [K04729]
* Fadd (108915819): fas-associated death domain protein [K02373]
* 108903568: caspase-8 [K04398; EC 3.4.22.61]
* 108906727: probable LRR receptor-like serine/threonine-protein kinase At2g23950 [K04733; EC 2.7.11.1]
* 108914341: protein Tube-like [K04733; EC 2.7.11.1]
* 111691831: protein Tube-like [K04733; EC 2.7.11.1]
* 108917478: serine/threonine-protein kinase pelle-like [K04730; EC 2.7.11.1]
* 108911878: TNF receptor-associated factor 6 [K03175; EC 2.3.2.27]
* 108908343: TGF-beta-activated kinase 1 and MAP3K7-binding protein 1 [K04403]
* 108903524: mitogen-activated protein kinase kinase kinase 7 [K04427; EC 2.7.11.25]
* 108913950: inhibitor of nuclear factor kappa-B kinase subunit alpha-like isoform X1 [K04467; EC 2.7.11.10]
* 108911400: NF-kappa-B inhibitor cactus-like [K04734]
* 108917026: NF-kappa-B inhibitor cactus isoform X1 [K04734]
* Rel (108906876): nuclear factor NF-kappa-B p110 subunit isoform X1 [K02580]
* 108916217: embryonic polarity protein dorsal-like [K04735]
* Dsor1 (108914693): dual specificity mitogen-activated protein kinase kinase dSOR1 [K04368; EC 2.7.12.2]
* rl (108917688): mitogen-activated protein kinase 1 [K04371; EC 2.7.11.24]
* lic (108911256): dual specificity mitogen-activated protein kinase kinase 3 [K04432; EC 2.7.12.2]
* Mkk4 (108915708): dual specificity mitogen-activated protein kinase kinase 4 isoform X1 [K04430; EC 2.7.12.2]
* 108911176: dual specificity mitogen-activated protein kinase kinase 7 [K04431; EC 2.7.12.2]
* p38b (108912416): mitogen-activated protein kinase 14B [K04441; EC 2.7.11.24]
* bsk (108903975): stress-activated protein kinase JNK isoform X1 [K04440; EC 2.7.11.24]
* Jra (111691268): transcription factor jun-D-like [K04448]
* kay (108911388): transcription factor kayak isoform X1 [K04379]
* 108904664: inhibitor of nuclear factor kappa-B kinase subunit epsilon-like [K05410; EC 2.7.11.10]
* IKKepsilon (108914110): serine/threonine-protein kinase TBK1 [K05410; EC 2.7.11.10]

Name of this pathway: Toll-like receptor signaling pathway - Anoplophora glabripennis (Asian longhorned beetle)
KEGG pathway agb04620
Class: Organismal Systems > Immune system

Specific families of pattern recognition receptors are responsible for detecting microbial pathogens and generating innate immune responses. Toll-like receptors (TLRs) are membrane-bound receptors identified as homologs of Toll in Drosophila. Mammalian TLRs are expressed on innate immune cells, such as macrophages and dendritic cells, and respond to the membrane components of Gram-positive or Gram-negative bacteria. Pathogen recognition by TLRs provokes rapid activation of innate immunity by inducing production of proinflammatory cytokines and upregulation of costimulatory molecules. TLR signaling pathways are separated into two groups: a MyD88-dependent pathway that leads to the production of proinflammatory cytokines with quick activation of NF-{kappa}B and MAPK, and a MyD88-independent pathway associated with the induction of IFN-beta and IFN-inducible genes, and maturation of dendritic cells with slow activation of NF-{kappa}B and MAPK.
